Organism: Silvibacterium dinghuense. Proteins placed by automatic annotation (unreviewed entries).

Member: cytochrome-c oxidase (EC 7.1.1.9). Genes: ctaD (ESZ00_17525, A0A4Q1S9V9), ctaD (ESZ00_09035, A0A4Q1SJX1)
  4 Fe(II)-[cytochrome c] + O2 + 8 H(+)(in) = 4 Fe(III)-[cytochrome c] + 2 H2O + 4 H(+)(out) [RHEA:11436]

Pathway: oxidative phosphorylation (energy metabolism) in Silvibacterium dinghuense.
